# A6J5P5
Organism: Rattus norvegicus (translated from human by orthology)
Identifier: A6J5P5

Regulation collected from pathway and interaction resources:
Ptprd acts on A6J5P5 [Cellinker, KEGG; PMID 32589946]
Ptprs acts on A6J5P5 [Cellinker; PMID 32589946]
E2f4 regulates transcription of A6J5P5 [HTRIdb; PMID 17531812]